DNA replication in Qipengyuania soli

Class: Genetic information processing. Proteins placed by automatic annotation (unreviewed entries).

Member: ribonucleoside-diphosphate reductase (EC 1.17.4.1). Genes: IRL76_14095 (A0A7S8F496), IRL76_14075 (A0A7S8F4G9)
  a 2'-deoxyribonucleoside 5'-diphosphate + [thioredoxin]-disulfide + H2O = a ribonucleoside 5'-diphosphate + [thioredoxin]-dithiol [RHEA:23252]
